# Fatty acid degradation - Aliivibrio salmonicida
KEGG pathway vsa00071
Organism: Aliivibrio salmonicida (Prokaryotes > Bacteria > other Gammaproteobacteria > Aliivibrio)
Genes are placed on KEGG's reference pathway by orthology. The organism may not use every step.
Class: Metabolism > Lipid metabolism

## beta-Oxidation (module M00087, complete in this genome)
(1) Palmitoyl-CoA => trans-Hexadec-2-enoyl-CoA. Palmitoyl-CoA + FAD <=> trans-Hexadec-2-enoyl-CoA + FADH2 (R01279, EC 1.3.99.-). Catalysed by acyl-CoA dehydrogenase: fadE (VSAL_I2395).
(2) trans-Hexadec-2-enoyl-CoA <=> (S)-3-Hydroxyhexadecanoyl-CoA. (S)-3-Hydroxyhexadecanoyl-CoA <=> trans-Hexadec-2-enoyl-CoA + H2O (R04738, EC 4.2.1.17). Catalysed by 3-hydroxyacyl-CoA dehydrogenase / enoyl-CoA hydratase / 3-hydroxybutyryl-CoA epimerase: fadJ (VSAL_I2267); 3-hydroxyacyl-CoA dehydrogenase / enoyl-CoA hydratase / 3-hydroxybutyryl-CoA epimerase / enoyl-CoA isomerase: fadB (VSAL_I2974).
(3) (S)-3-Hydroxyhexadecanoyl-CoA <=> 3-Oxopalmitoyl-CoA. (S)-3-Hydroxyhexadecanoyl-CoA + NAD+ <=> 3-Oxopalmitoyl-CoA + NADH + H+ (R04737, EC 1.1.1.35). Catalysed by 3-hydroxyacyl-CoA dehydrogenase / enoyl-CoA hydratase / 3-hydroxybutyryl-CoA epimerase: fadJ; 3-hydroxyacyl-CoA dehydrogenase / enoyl-CoA hydratase / 3-hydroxybutyryl-CoA epimerase / enoyl-CoA isomerase: fadB.
(4) 3-Oxopalmitoyl-CoA <=> Tetradecanoyl-CoA + Acetyl-CoA. Tetradecanoyl-CoA + Acetyl-CoA <=> CoA + 3-Oxopalmitoyl-CoA (R03991, EC 2.3.1.16). Catalysed by acetyl-CoA acyltransferase: fadI (VSAL_I2268), fadA (VSAL_I2973).
(5) Tetradecanoyl-CoA => trans-Tetradec-2-enoyl-CoA. Tetradecanoyl-CoA + FAD <=> trans-Tetradec-2-enoyl-CoA + FADH2 (R03990, EC 1.3.99.-). Catalysed by acyl-CoA dehydrogenase: fadE.
(6) trans-Tetradec-2-enoyl-CoA <=> (S)-3-Hydroxytetradecanoyl-CoA. (S)-3-Hydroxytetradecanoyl-CoA <=> trans-Tetradec-2-enoyl-CoA + H2O (R04740, EC 4.2.1.17). Catalysed by 3-hydroxyacyl-CoA dehydrogenase / enoyl-CoA hydratase / 3-hydroxybutyryl-CoA epimerase: fadJ; 3-hydroxyacyl-CoA dehydrogenase / enoyl-CoA hydratase / 3-hydroxybutyryl-CoA epimerase / enoyl-CoA isomerase: fadB.
(7) (S)-3-Hydroxytetradecanoyl-CoA <=> 3-Oxotetradecanoyl-CoA. (S)-3-Hydroxytetradecanoyl-CoA + NAD+ <=> 3-Oxotetradecanoyl-CoA + NADH (R04739, EC 1.1.1.35). Catalysed by 3-hydroxyacyl-CoA dehydrogenase / enoyl-CoA hydratase / 3-hydroxybutyryl-CoA epimerase: fadJ; 3-hydroxyacyl-CoA dehydrogenase / enoyl-CoA hydratase / 3-hydroxybutyryl-CoA epimerase / enoyl-CoA isomerase: fadB.
(8) 3-Oxotetradecanoyl-CoA <=> Lauroyl-CoA + Acetyl-CoA. Lauroyl-CoA + Acetyl-CoA <=> CoA + 3-Oxotetradecanoyl-CoA (R03858, EC 2.3.1.16). Catalysed by acetyl-CoA acyltransferase: fadI, fadA.
(9) Lauroyl-CoA => 2-trans-Dodecenoyl-CoA. Lauroyl-CoA + FAD <=> 2-trans-Dodecenoyl-CoA + FADH2 (R03857, EC 1.3.99.-). Catalysed by acyl-CoA dehydrogenase: fadE.
(10) 2-trans-Dodecenoyl-CoA <=> (S)-3-Hydroxydodecanoyl-CoA. (S)-3-Hydroxydodecanoyl-CoA <=> 2-trans-Dodecenoyl-CoA + H2O (R04170, EC 4.2.1.17). Catalysed by 3-hydroxyacyl-CoA dehydrogenase / enoyl-CoA hydratase / 3-hydroxybutyryl-CoA epimerase: fadJ; 3-hydroxyacyl-CoA dehydrogenase / enoyl-CoA hydratase / 3-hydroxybutyryl-CoA epimerase / enoyl-CoA isomerase: fadB.
(11) (S)-3-Hydroxydodecanoyl-CoA <=> 3-Oxododecanoyl-CoA. (S)-3-Hydroxydodecanoyl-CoA + NAD+ <=> 3-Oxododecanoyl-CoA + NADH + H+ (R04741, EC 1.1.1.35). Catalysed by 3-hydroxyacyl-CoA dehydrogenase / enoyl-CoA hydratase / 3-hydroxybutyryl-CoA epimerase: fadJ; 3-hydroxyacyl-CoA dehydrogenase / enoyl-CoA hydratase / 3-hydroxybutyryl-CoA epimerase / enoyl-CoA isomerase: fadB.
(12) 3-Oxododecanoyl-CoA <=> Decanoyl-CoA + Acetyl-CoA. Decanoyl-CoA + Acetyl-CoA <=> CoA + 3-Oxododecanoyl-CoA (R04742, EC 2.3.1.16). Catalysed by acetyl-CoA acyltransferase: fadI, fadA.
(13) Decanoyl-CoA => trans-Dec-2-enoyl-CoA. Decanoyl-CoA + FAD <=> trans-Dec-2-enoyl-CoA + FADH2 (R04754, EC 1.3.99.-). Catalysed by acyl-CoA dehydrogenase: fadE.
(14) trans-Dec-2-enoyl-CoA <=> (S)-Hydroxydecanoyl-CoA. (S)-Hydroxydecanoyl-CoA <=> trans-Dec-2-enoyl-CoA + H2O (R04744, EC 4.2.1.17). Catalysed by 3-hydroxyacyl-CoA dehydrogenase / enoyl-CoA hydratase / 3-hydroxybutyryl-CoA epimerase: fadJ; 3-hydroxyacyl-CoA dehydrogenase / enoyl-CoA hydratase / 3-hydroxybutyryl-CoA epimerase / enoyl-CoA isomerase: fadB.
(15) (S)-Hydroxydecanoyl-CoA <=> 3-Oxodecanoyl-CoA. Reaction R04743. No gene is listed for this step.
(16) 3-Oxodecanoyl-CoA <=> Octanoyl-CoA + Acetyl-CoA. Octanoyl-CoA + Acetyl-CoA <=> CoA + 3-Oxodecanoyl-CoA (R03778, EC 2.3.1.16). Catalysed by acetyl-CoA acyltransferase: fadI, fadA.
(17) Octanoyl-CoA => trans-Oct-2-enoyl-CoA. Octanoyl-CoA + FAD <=> trans-Oct-2-enoyl-CoA + FADH2 (R03777, EC 1.3.99.-). Catalysed by acyl-CoA dehydrogenase: fadE.
(18) trans-Oct-2-enoyl-CoA <=> (S)-3-Hydroxyoctanoyl-CoA. (S)-3-Hydroxyoctanoyl-CoA <=> trans-Oct-2-enoyl-CoA + H2O (R04746, EC 4.2.1.17). Catalysed by 3-hydroxyacyl-CoA dehydrogenase / enoyl-CoA hydratase / 3-hydroxybutyryl-CoA epimerase: fadJ; 3-hydroxyacyl-CoA dehydrogenase / enoyl-CoA hydratase / 3-hydroxybutyryl-CoA epimerase / enoyl-CoA isomerase: fadB.
(19) (S)-3-Hydroxyoctanoyl-CoA <=> 3-Oxooctanoyl-CoA. (S)-3-Hydroxyoctanoyl-CoA + NAD+ <=> 3-Oxooctanoyl-CoA + NADH + H+ (R04745, EC 1.1.1.35). Catalysed by 3-hydroxyacyl-CoA dehydrogenase / enoyl-CoA hydratase / 3-hydroxybutyryl-CoA epimerase: fadJ; 3-hydroxyacyl-CoA dehydrogenase / enoyl-CoA hydratase / 3-hydroxybutyryl-CoA epimerase / enoyl-CoA isomerase: fadB.
(20) 3-Oxooctanoyl-CoA <=> Hexanoyl-CoA + Acetyl-CoA. Hexanoyl-CoA + Acetyl-CoA <=> CoA + 3-Oxooctanoyl-CoA (R04747, EC 2.3.1.16). Catalysed by acetyl-CoA acyltransferase: fadI, fadA.
(21) Hexanoyl-CoA => trans-Hex-2-enoyl-CoA. Hexanoyl-CoA + FAD <=> trans-Hex-2-enoyl-CoA + FADH2 (R04751, EC 1.3.99.-). Catalysed by acyl-CoA dehydrogenase: fadE.
(22) trans-Hex-2-enoyl-CoA <=> (S)-Hydroxyhexanoyl-CoA. (S)-Hydroxyhexanoyl-CoA <=> trans-Hex-2-enoyl-CoA + H2O (R04749, EC 4.2.1.17). Catalysed by 3-hydroxyacyl-CoA dehydrogenase / enoyl-CoA hydratase / 3-hydroxybutyryl-CoA epimerase: fadJ; 3-hydroxyacyl-CoA dehydrogenase / enoyl-CoA hydratase / 3-hydroxybutyryl-CoA epimerase / enoyl-CoA isomerase: fadB.
(23) (S)-Hydroxyhexanoyl-CoA <=> 3-Oxohexanoyl-CoA. (S)-Hydroxyhexanoyl-CoA + NAD+ <=> 3-Oxohexanoyl-CoA + NADH + H+ (R04748, EC 1.1.1.35). Catalysed by 3-hydroxyacyl-CoA dehydrogenase / enoyl-CoA hydratase / 3-hydroxybutyryl-CoA epimerase: fadJ; 3-hydroxyacyl-CoA dehydrogenase / enoyl-CoA hydratase / 3-hydroxybutyryl-CoA epimerase / enoyl-CoA isomerase: fadB.
(24) 3-Oxohexanoyl-CoA <=> Butanoyl-CoA + Acetyl-CoA. Acetyl-CoA + Butanoyl-CoA <=> CoA + 3-Oxohexanoyl-CoA (R01177, EC 2.3.1.16). Catalysed by acetyl-CoA acyltransferase: fadI, fadA.
(25) Butanoyl-CoA => Crotonoyl-CoA. Butanoyl-CoA + FAD <=> FADH2 + Crotonoyl-CoA (R01175, EC 1.3.99.-). Catalysed by acyl-CoA dehydrogenase: fadE.
(26) Crotonoyl-CoA <=> (S)-3-Hydroxybutanoyl-CoA. (S)-3-Hydroxybutanoyl-CoA <=> Crotonoyl-CoA + H2O (R03026, EC 4.2.1.17). Catalysed by 3-hydroxyacyl-CoA dehydrogenase / enoyl-CoA hydratase / 3-hydroxybutyryl-CoA epimerase: fadJ; 3-hydroxyacyl-CoA dehydrogenase / enoyl-CoA hydratase / 3-hydroxybutyryl-CoA epimerase / enoyl-CoA isomerase: fadB.
(27) (S)-3-Hydroxybutanoyl-CoA <=> Acetoacetyl-CoA. (S)-3-Hydroxybutanoyl-CoA + NAD+ <=> Acetoacetyl-CoA + NADH + H+ (R01975, EC 1.1.1.35). Catalysed by 3-hydroxyacyl-CoA dehydrogenase / enoyl-CoA hydratase / 3-hydroxybutyryl-CoA epimerase: fadJ; 3-hydroxyacyl-CoA dehydrogenase / enoyl-CoA hydratase / 3-hydroxybutyryl-CoA epimerase / enoyl-CoA isomerase: fadB.
(28) Acetoacetyl-CoA <=> Acetyl-CoA. 2 Acetyl-CoA <=> CoA + Acetoacetyl-CoA (R00238, EC 2.3.1.16). Catalysed by acetyl-CoA acyltransferase: fadI, fadA.

## Further reactions
* Hexadecanoic acid <=> Palmitoyl-CoA. ATP + Hexadecanoic acid + CoA <=> AMP + Palmitoyl-CoA + Diphosphate (R01280, EC 6.2.1.3). Catalysed by long-chain-fatty-acid---CoA ligase: VSAL_I0631, VSAL_I2699, VSAL_I2750.
* (S)-3-Hydroxybutanoyl-CoA <=> (R)-3-Hydroxybutanoyl-CoA (R03276, EC 5.1.2.3). Catalysed by 3-hydroxyacyl-CoA dehydrogenase / enoyl-CoA hydratase / 3-hydroxybutyryl-CoA epimerase: fadJ; 3-hydroxyacyl-CoA dehydrogenase / enoyl-CoA hydratase / 3-hydroxybutyryl-CoA epimerase / enoyl-CoA isomerase: fadB.
* cis,cis-3,6-Dodecadienoyl-CoA <=> trans,cis-Lauro-2,6-dienoyl-CoA (R04756, EC 5.3.3.8). Catalysed by 3-hydroxyacyl-CoA dehydrogenase / enoyl-CoA hydratase / 3-hydroxybutyryl-CoA epimerase / enoyl-CoA isomerase: fadB.
* Primary alcohol <=> Aldehyde. Primary alcohol + NAD+ <=> Aldehyde + NADH + H+ (R00623, EC 1.1.1.1). Catalysed by S-(hydroxymethyl)glutathione dehydrogenase / alcohol dehydrogenase: adhC (VSAL_I0746); acetaldehyde dehydrogenase / alcohol dehydrogenase: adhE (VSAL_I1855); alcohol dehydrogenase: adhB (VSAL_I1788).

## Modules complete in this genome
* beta-Oxidation, acyl-CoA synthesis (M00086)
* beta-Oxidation (M00087)
